Organism: Oryza australiensis

Inferred computationally, by protein orthology, from the curated rice pathway; names of forms and residue numbers follow that pathway's proteins.

Steps:

Step 1: chlorophyllide a+phytyl-PP->chlorophyll a+diphosphate
chlorophyllide a + phytyl-PP -> chlorophyll a + PPi
Compartment: plastid stroma
Catalyst: Homologues of chlorophyll synthetase (LOC_OS05G28200.1), chlorophyll synthetase activity (EC 2.5.1.62)
Where:
  phytyl-PP = (E)-3,7,11,15-tetramethylhexadec-2-en-1-yl diphosphate
  Homologues of chlorophyll synthetase (LOC_OS05G28200.1) = any of AuLcomp9480_c1_seq2, AuLcomp9480_c1_seq1, AuLcomp9482_c1_seq1, AuLcomp9482_c1_seq2

Genes (4): AuLcomp9480_c1_seq1, AuLcomp9480_c1_seq2, AuLcomp9482_c1_seq1, AuLcomp9482_c1_seq2

Name of the pathway: Chlorophyll a biosynthesis I
Plant Reactome R-OAU-1119412

Part of: Cofactor biosyntheses